GMP biosynthesis in Marnyiella aurantia

Class: Purine metabolism. Proteins placed by automatic annotation (unreviewed entries).

Sub-pathway: GMP from XMP (L-Gln route)
Step 1 of 1: GMP synthase (glutamine-hydrolyzing) (EC 6.3.5.2). Genes: guaA (H2507_03200, A0A7D7R5T7)
  XMP + L-glutamine + ATP + H2O = GMP + L-glutamate + AMP + diphosphate + 2 H(+) [RHEA:11680]
